Organism: Chiloscyllium punctatum. Proteins placed by automatic annotation (unreviewed entries).

Sub-pathway: 7,8-dihydroneopterin triphosphate from GTP
Step 1 of 1: GTP cyclohydrolase I (EC 3.5.4.16). Genes: chiPu_0011339 (A0A401SR41)
  GTP + H2O = 7,8-dihydroneopterin 3'-triphosphate + formate + H(+) [RHEA:17473]

Not placed at a step:
Other members. Genes: chiPu_0009321 (A0A401SKG0)

Pathway: 7,8-dihydroneopterin triphosphate biosynthesis (cofactor biosynthesis) in Chiloscyllium punctatum.
